Organism: Peribacillus glennii. Proteins placed by automatic annotation (unreviewed entries).

Other members. Genes: shc (D0466_04675, A0A372LFW8)

Pathway: hopanoid biosynthesis (secondary metabolite biosynthesis) in Peribacillus glennii.
